Organism: Grimontia indica. Proteins placed by automatic annotation (unreviewed entries).

Sub-pathway: L-glutamate and succinate from L-arginine
Step 4 of 5: succinylglutamate-semialdehyde dehydrogenase (EC 1.2.1.71). Genes: astD (D515_01548, R1IVY5)
  N-succinyl-L-glutamate 5-semialdehyde + NAD(+) + H2O = N-succinyl-L-glutamate + NADH + 2 H(+) [RHEA:10812]
Step 5 of 5: succinylglutamate desuccinylase (EC 3.5.1.96). Genes: astE (D515_02492, R1GRG2)
  N-succinyl-L-glutamate + H2O = L-glutamate + succinate [RHEA:15169]

Pathway: L-arginine degradation via AST pathway (amino-acid degradation) in Grimontia indica.
